One subsystem of EMBL GEMs Paenibacillus polymyxa SC2, a genome-scale metabolic model of Paenibacillus polymyxa SC2: 9 reactions and 5 genes.
The model file names no subsystems; reactions are grouped by the subsystem or pathway that their identifiers have in BiGG, VMH, KEGG or MetaCyc, so a group may be only a fragment of its pathway.

1. FASm220
   3 H+ + (S)-Methylmalonyl-CoA + 2 NADPH + Arachidic acid => CO2 + CoA + H2O + 2 NADP+ + Methyl behenic acid  (cytosol)
   Genes: WP_013371933.1

2. FASm240
   3 H+ + (S)-Methylmalonyl-CoA + 2 NADPH + Methyl behenic acid => CO2 + CoA + H2O + 2 NADP+ + Dimethyl lignoceric acid  (cytosol)
   Genes: WP_013371933.1

3. FASm260
   3 H+ + (S)-Methylmalonyl-CoA + 2 NADPH + Dimethyl lignoceric acid => CO2 + CoA + H2O + 2 NADP+ + Tri-methyl hexacosanoate  (cytosol)
   Genes: WP_013371933.1

4. FASm280
   3 H+ + (S)-Methylmalonyl-CoA + 2 NADPH + Tri-methyl hexacosanoate => CO2 + CoA + H2O + 2 NADP+ + Tetra-methyl octacosanoate  (cytosol)
   Genes: WP_013371933.1

5. PDIMAS
   2 H+ + 2 Tetra-methyl octacosanoate + Phthiocerol A => 2 H2O + Phthiocerol dimycocerosate A (Mtb)  (cytosol)

6. PREPTHS
   14 H+ + 2 Malonyl-CoA + 2 (S)-Methylmalonyl-CoA + 10 NADPH + Eicosanoyl-ACP (n-C20:0) => 2 CO2 + 4 CoA + 5 H2O + 10 NADP+ + Phthiocerol precursor bound ACP  (cytosol)
   Genes: WP_013371932.1 and WP_013371934.1 and WP_016324524.1

7. PREPHACPH
   H2O + Phthiocerol precursor bound ACP => Acyl carrier protein + H+ + Phthiocerol precursor  (cytosol)
   Genes: WP_014599717.1

8. PHTHDLS
   H+ + Phthiocerol precursor => CO2 + Phthiodolone  (cytosol)

9. PHTHS
   S-Adenosyl-L-methionine + NADPH + Phthiodolone => S-Adenosyl-L-homocysteine + NADP+ + Phthiocerol A  (cytosol)

Subsystem: Membrane Metabolism